ROS detoxification in Streptomyces massiliensis AP10
Subsystem of AGORA2 Streptomyces massiliensis AP10, a genome-scale metabolic model of Streptomyces massiliensis AP10, version 2.01. It holds 3 reactions and 6 genes.

- 2 H+ + 2 superoxide -> Hydrogen peroxide + O2 in the cytosol. Superoxide Dismutase (EC 1.15.1.1), encoded by Streptomyces_massiliensis_AP10.RAST.CDS.2876. KEGG R00275; MetaNetX MNXR104498.
- Hydrogen peroxide + Reduced thioredoxin -> 2 H2O + Oxidized thioredoxin in the cytosol. hydrogen peroxide reductase (thioredoxin) (EC 1.11.1.7), encoded by Streptomyces_massiliensis_AP10.RAST.CDS.4036 or Streptomyces_massiliensis_AP10.RAST.CDS.3310. MetaNetX MNXR84323.
- 2 Hydrogen peroxide -> 2 H2O + O2 in the cytosol. Hydrogen-Peroxide:Hydrogen-Peroxide Oxidoreductase Ec:1.11.1.6, encoded by Streptomyces_massiliensis_AP10.RAST.CDS.872 or Streptomyces_massiliensis_AP10.RAST.CDS.5164 or Streptomyces_massiliensis_AP10.RAST.CDS.4211. MetaNetX MNXR1045.